N-acetylmuramate degradation in Nocardioides turkmenicus

Class: Amino-sugar metabolism. Proteins placed by automatic annotation (unreviewed entries).

Member: N-acetylmuramic acid 6-phosphate etherase (EC 4.2.1.126). Genes: murQ (G5C66_18985, A0A6M1R5B5)
  N-acetyl-D-muramate 6-phosphate + H2O = N-acetyl-D-glucosamine 6-phosphate + (R)-lactate [RHEA:26410]
